AMP biosynthesis via de novo pathway in Crotophaga sulcirostris

Class: Purine metabolism. Proteins placed by automatic annotation (unreviewed entries).

Sub-pathway: AMP from IMP
Step 1 of 2: adenylosuccinate synthase (EC 6.3.4.4). Genes: Adssl1a (CROSUL_R12802, A0A7K5HTT8)
  IMP + L-aspartate + GTP = N(6)-(1,2-dicarboxyethyl)-AMP + GDP + phosphate + 2 H(+) [RHEA:15753]
Step 2 of 2: adenylosuccinate lyase (EC 4.3.2.2). Genes: Adsl (CROSUL_R04600, A0A7K5HG39)
  N(6)-(1,2-dicarboxyethyl)-AMP = fumarate + AMP [RHEA:16853]
  (2S)-2-[5-amino-1-(5-phospho-beta-D-ribosyl)imidazole-4-carboxamido]succinate = 5-amino-1-(5-phospho-beta-D-ribosyl)imidazole-4-carboxamide + fumarate [RHEA:23920]
